Pyridoxine 5'-phosphate biosynthesis in Rubricoccus marinus

Class: Cofactor biosynthesis. Proteins placed by automatic annotation (unreviewed entries).

Sub-pathway: pyridoxine 5'-phosphate from D-erythrose 4-phosphate
Step 3 of 5: phosphoserine transaminase (EC 2.6.1.52). Genes: serC (BSZ36_11400, A0A259U135)
  O-phospho-L-serine + 2-oxoglutarate = 3-phosphooxypyruvate + L-glutamate [RHEA:14329]
  4-(phosphooxy)-L-threonine + 2-oxoglutarate = (R)-3-hydroxy-2-oxo-4-phosphooxybutanoate + L-glutamate [RHEA:16573]
Step 4 of 5: 4-hydroxythreonine-4-phosphate dehydrogenase (EC 1.1.1.262). Genes: pdxA (BSZ36_03405, A0A259TWI8)
  4-(phosphooxy)-L-threonine + NAD(+) = 3-amino-2-oxopropyl phosphate + CO2 + NADH [RHEA:32275]
Step 5 of 5: pyridoxine 5'-phosphate synthase (EC 2.6.99.2). Genes: pdxJ (BSZ36_07760, A0A259TYM5)
  3-amino-2-oxopropyl phosphate + 1-deoxy-D-xylulose 5-phosphate = pyridoxine 5'-phosphate + phosphate + 2 H2O + H(+) [RHEA:15265]
